Pathway: Folate biosynthesis - Piliocolobus tephrosceles (Ugandan red Colobus)
KEGG pathway pteh00790
Organism: Piliocolobus tephrosceles (Ugandan red Colobus) (Eukaryotes > Animals > Mammals > Primates)
Projected from a reference pathway through KEGG orthologs, so not all of it need apply to this organism.
Class: Metabolism > Metabolism of cofactors and vitamins

Tetrahydrobiopterin biosynthesis, GTP => BH4 (module M00842, complete in this genome):
1) GTP => Formamidopyrimidine nucleoside triphosphate. GTP + H2O <=> Formamidopyrimidine nucleoside triphosphate (R00428, EC 3.5.4.16). Catalysed by GTP cyclohydrolase IA: GCH1 (111555133).
2) Formamidopyrimidine nucleoside triphosphate => 2,5-Diaminopyrimidine nucleoside triphosphate. Formamidopyrimidine nucleoside triphosphate + H2O <=> 2,5-Diaminopyrimidine nucleoside triphosphate + Formate (R05046, EC 3.5.4.16). Catalysed by GTP cyclohydrolase IA: GCH1.
3) 2,5-Diaminopyrimidine nucleoside triphosphate <=> 2,5-Diamino-6-(5'-triphosphoryl-3',4'-trihydroxy-2'-oxopentyl)-amino-4-oxopyrimidine (R05048, EC 3.5.4.16). Catalysed by GTP cyclohydrolase IA: GCH1.
4) 2,5-Diamino-6-(5'-triphosphoryl-3',4'-trihydroxy-2'-oxopentyl)-amino-4-oxopyrimidine => 7,8-Dihydroneopterin 3'-triphosphate. 7,8-Dihydroneopterin 3'-triphosphate + H2O <=> 2,5-Diamino-6-(5'-triphosphoryl-3',4'-trihydroxy-2'-oxopentyl)-amino-4-oxopyrimidine (R04639, EC 3.5.4.16). Catalysed by GTP cyclohydrolase IA: GCH1.
5) 7,8-Dihydroneopterin 3'-triphosphate => 6-Pyruvoyltetrahydropterin. 7,8-Dihydroneopterin 3'-triphosphate <=> 6-Pyruvoyltetrahydropterin + Triphosphate (R04286, EC 4.2.3.12). Catalysed by 6-pyruvoyltetrahydropterin/6-carboxytetrahydropterin synthase: PTS (111540141).
6) 6-Pyruvoyltetrahydropterin => Tetrahydrobiopterin. Tetrahydrobiopterin + 2 NADP+ <=> 6-Pyruvoyltetrahydropterin + 2 NADPH + 2 H+ (R08208, EC 1.1.1.153). Catalysed by sepiapterin reductase: SPR (111550588).

Molybdenum cofactor biosynthesis, GTP => molybdenum cofactor (module M00880, complete in this genome):
1) GTP => (8S)-3',8-Cyclo-7,8-dihydroguanosine 5'-triphosphate. GTP + S-Adenosyl-L-methionine + Reduced acceptor <=> (8S)-3',8-Cyclo-7,8-dihydroguanosine 5'-triphosphate + 5'-Deoxyadenosine + L-Methionine + Acceptor (R09394, EC 4.1.99.22). Catalysed by GTP 3',8-cyclase / cyclic pyranopterin monophosphate synthase: MOCS1 (111543012).
2) (8S)-3',8-Cyclo-7,8-dihydroguanosine 5'-triphosphate => Precursor Z. (8S)-3',8-Cyclo-7,8-dihydroguanosine 5'-triphosphate + H2O <=> Precursor Z + Diphosphate (R11372, EC 4.6.1.17). Catalysed by GTP 3',8-cyclase / cyclic pyranopterin monophosphate synthase: MOCS1.
3) Precursor Z => Molybdopterin. Precursor Z + 2 Thiocarboxy-[sulfur-carrier protein] <=> Molybdopterin + 2 Sulfur-carrier protein (R09395, EC 2.8.1.12). Catalysed by molybdopterin synthase catalytic subunit: MOCS2 (111541651).
4) Molybdopterin => Adenylated molybdopterin. ATP + Molybdopterin <=> Diphosphate + Adenylated molybdopterin (R09726, EC 2.7.7.75). Catalysed by gephyrin: GPHN (111554893).
5) Adenylated molybdopterin => Molybdoenzyme molybdenum cofactor. Adenylated molybdopterin + Molybdate <=> Molybdoenzyme molybdenum cofactor + AMP + H2O (R09735, EC 2.10.1.1). Catalysed by gephyrin: GPHN.

Tetrahydrofolate biosynthesis, GTP => THF (module M00126, partly present):
1) GTP => Formamidopyrimidine nucleoside triphosphate. Reaction R00428 (GCH1), as in step 1 of module M00842.
2) Formamidopyrimidine nucleoside triphosphate => 2,5-Diaminopyrimidine nucleoside triphosphate. Reaction R05046 (GCH1), as in step 2 of module M00842.
3) 2,5-Diaminopyrimidine nucleoside triphosphate => 2,5-Diamino-6-(5'-triphosphoryl-3',4'-trihydroxy-2'-oxopentyl)-amino-4-oxopyrimidine. Reaction R05048 (GCH1), as in step 3 of module M00842.
4) 2,5-Diamino-6-(5'-triphosphoryl-3',4'-trihydroxy-2'-oxopentyl)-amino-4-oxopyrimidine => 7,8-Dihydroneopterin 3'-triphosphate. Reaction R04639 (GCH1), as in step 4 of module M00842.
5) 7,8-Dihydroneopterin 3'-triphosphate => Dihydroneopterin phosphate. Reaction R04638. No gene is listed for this step.
6) Dihydroneopterin phosphate => 7,8-Dihydroneopterin. Reaction R04621. No gene is listed for this step.
  Alternative to steps 5-6: 7,8-Dihydroneopterin 3'-triphosphate => 7,8-Dihydroneopterin. 7,8-Dihydroneopterin 3'-triphosphate + 3 H2O <=> 7,8-Dihydroneopterin + 3 Orthophosphate (R04620, EC 3.1.3.1). Catalysed by alkaline phosphatase: 111523743, ALPI (111523754), ALPL (111547722).
7) 7,8-Dihydroneopterin => 6-(Hydroxymethyl)-7,8-dihydropterin. Reaction R03504. No gene is listed for this step.
8) 6-(Hydroxymethyl)-7,8-dihydropterin => 6-Hydroxymethyl-7,8-dihydropterin diphosphate. Reaction R03503. No gene is listed for this step.
9) From the product of step 7: 6-(Hydroxymethyl)-7,8-dihydropterin => Dihydropteroate. Reaction R03066. No gene is listed for this step.
10) From the product of step 8: 6-Hydroxymethyl-7,8-dihydropterin diphosphate => Dihydropteroate. Reaction R03067. No gene is listed for this step.
11) Dihydropteroate => Dihydrofolate. ATP + Dihydropteroate + L-Glutamate <=> ADP + Orthophosphate + Dihydrofolate (R02237, EC 6.3.2.17). Catalysed by folylpolyglutamate synthase: FPGS (111545897).
12) Dihydrofolate <=> Tetrahydrofolate. Tetrahydrofolate + NAD+ <=> Dihydrofolate + NADH + H+ (R00936, EC 1.5.1.3). Catalysed by dihydrofolate reductase: 111541043, DHFR (111544443). Alternatively: Tetrahydrofolate + NADP+ <=> Dihydrofolate + NADPH + H+ (R00939, EC 1.5.1.3). Catalysed by dihydrofolate reductase: 111541043, DHFR.

Further reactions:
  7,8-Dihydroneopterin 3'-triphosphate => 6-Carboxy-5,6,7,8-tetrahydropterin. 7,8-Dihydroneopterin 3'-triphosphate + H2O <=> 6-Carboxy-5,6,7,8-tetrahydropterin + Acetaldehyde + Triphosphate (R09959, EC 4.1.2.50). Catalysed by 6-pyruvoyltetrahydropterin/6-carboxytetrahydropterin synthase: PTS.
  Dihydrofolate <=> Folate. Dihydrofolate + NAD+ <=> Folate + NADH + H+ (R02235, EC 1.5.1.3). Catalysed by dihydrofolate reductase: 111541043, DHFR.
  Folate => Tetrahydrofolate. Tetrahydrofolate + 2 NAD+ <=> Folate + 2 NADH + 2 H+ (R00937, EC 1.5.1.3). Catalysed by dihydrofolate reductase: 111541043, DHFR.
  Tetrahydrofolate <=> THF-L-glutamate. ATP + Tetrahydrofolate + L-Glutamate <=> ADP + Orthophosphate + THF-L-glutamate (R00942, EC 6.3.2.17). Catalysed by folylpolyglutamate synthase: FPGS.
  Folate => Tetrahydrofolate. Tetrahydrofolate + 2 NADP+ <=> Folate + 2 NADPH + 2 H+ (R00940, EC 1.5.1.3). Catalysed by dihydrofolate reductase: 111541043, DHFR.
  Dihydrofolate <=> Folate. Dihydrofolate + NADP+ <=> Folate + NADPH + H+ (R02236, EC 1.5.1.3). Catalysed by dihydrofolate reductase: 111541043, DHFR.
  6-Pyruvoyltetrahydropterin => 6-Lactoyl-5,6,7,8-tetrahydropterin. 6-Lactoyl-5,6,7,8-tetrahydropterin + NADP+ <=> 6-Pyruvoyltetrahydropterin + NADPH + H+ (R04285, EC 1.1.1.184, 1.1.1.21). Catalysed by aldehyde reductase: 111524773, 111539835, 113223625; carbonyl reductase 1: CBR1 (111525655).
  6-Lactoyl-5,6,7,8-tetrahydropterin => Tetrahydrobiopterin. Tetrahydrobiopterin + NADP+ <=> 6-Lactoyl-5,6,7,8-tetrahydropterin + NADPH + H+ (R01813, EC 1.1.1.153). Catalysed by sepiapterin reductase: SPR.
  Tetrahydrobiopterin => 4a-Hydroxytetrahydrobiopterin. L-Phenylalanine + Tetrahydrobiopterin + Oxygen <=> L-Tyrosine + 4a-Hydroxytetrahydrobiopterin (R07211, EC 1.14.16.1). Catalysed by phenylalanine-4-hydroxylase: PAH (111524073).
  4a-Hydroxytetrahydrobiopterin => Dihydrobiopterin. 4a-Hydroxytetrahydrobiopterin <=> Dihydrobiopterin + H2O (R04734, EC 4.2.1.96). Catalysed by 4a-hydroxytetrahydrobiopterin dehydratase: PCBD1 (111537888).
  Dihydrobiopterin <=> Tetrahydrobiopterin. Dihydrobiopterin + NADH + H+ <=> Tetrahydrobiopterin + NAD+ (R01793, EC 1.5.1.34). Catalysed by dihydropteridine reductase: QDPR (111539176).
  Tetrahydrobiopterin => 4a-Hydroxytetrahydrobiopterin. L-Tyrosine + Tetrahydrobiopterin + Oxygen <=> 3,4-Dihydroxy-L-phenylalanine + 4a-Hydroxytetrahydrobiopterin (R07212, EC 1.14.16.2). Catalysed by tyrosine 3-monooxygenase: TH (111520620).
  Tetrahydrobiopterin => 4a-Hydroxytetrahydrobiopterin. L-Tryptophan + Tetrahydrobiopterin + Oxygen <=> 5-Hydroxy-L-tryptophan + 4a-Hydroxytetrahydrobiopterin (R07213, EC 1.14.16.4). Catalysed by tryptophan 5-monooxygenase: TPH2 (111552365), TPH1 (111555044).
  Dihydrobiopterin <=> Tetrahydrobiopterin. Dihydrobiopterin + NADPH + H+ <=> Tetrahydrobiopterin + NADP+ (R01794, EC 1.5.1.34). Catalysed by dihydropteridine reductase: QDPR.
  7,8-Dihydrobiopterin => Tetrahydrobiopterin. Tetrahydrobiopterin + NADP+ <=> 7,8-Dihydrobiopterin + NADPH + H+ (R11765, EC 1.5.1.3). Catalysed by dihydrofolate reductase: 111541043, DHFR.
  Sepiapterin => 7,8-Dihydrobiopterin. 7,8-Dihydrobiopterin + NADP+ <=> Sepiapterin + NADPH + H+ (R02975, EC 1.1.1.153, 1.1.1.184). Catalysed by sepiapterin reductase: SPR; carbonyl reductase 1: CBR1.
  6-Pyruvoyltetrahydropterin => 6-(1'-Hydroxy-2'-oxopropyl)-tetrahydropterin. 6-(1'-Hydroxy-2'-oxopropyl)-tetrahydropterin + NADP+ <=> 6-Pyruvoyltetrahydropterin + NADPH + H+ (R11763, EC 1.1.1.153, 1.1.1.213). Catalysed by sepiapterin reductase: SPR; aldo-keto reductase family 1 member C3: 111528130, 111528985, 113224919.
  6-(1'-Hydroxy-2'-oxopropyl)-tetrahydropterin => Tetrahydrobiopterin. Tetrahydrobiopterin + NADP+ <=> 6-(1'-Hydroxy-2'-oxopropyl)-tetrahydropterin + NADPH + H+ (R11764, EC 1.1.1.21). Catalysed by aldehyde reductase: 111524773, 111539835, 113223625.
  Molybdoenzyme molybdenum cofactor => Thio-molybdenum cofactor. Molybdoenzyme molybdenum cofactor + L-Cysteine + Reduced acceptor + H+ <=> Thio-molybdenum cofactor + L-Alanine + H2O + Acceptor (R11583, EC 2.8.1.9). Catalysed by molybdenum cofactor sulfurtransferase: MOCOS (111539595).
  THF-polyglutamate <=> THF-polyglutamate. ATP + THF-polyglutamate(n) + L-Glutamate <=> ADP + Orthophosphate + THF-polyglutamate(n+1) (R04241, EC 6.3.2.17). Catalysed by folylpolyglutamate synthase: FPGS.
  THF-polyglutamate => Tetrahydrofolate. THF-polyglutamate + (n-1) H2O <=> Tetrahydrofolate + (n-1) L-Glutamate (R04242, EC 3.4.19.9). Catalysed by gamma-glutamyl hydrolase: GGH (111549272).

Modules complete in this genome:
  Tetrahydrobiopterin biosynthesis, GTP => BH4 (M00842)
  Molybdenum cofactor biosynthesis, GTP => molybdenum cofactor (M00880)
